Glucagon-type ligand receptors

Organism: Gallus gallus
Source: Reactome R-GGA-420092

Inferred computationally, by protein orthology, from the curated human pathway; names of forms and residue numbers follow that pathway's proteins.

PMID: 12529935, 12615957, 16174875

Parent pathway: Class B/2 (Secretin family receptors)

Steps (the source gives no order):

Step 1: Glucagon binds to Glucagon receptor
Inputs: GCG(53-81) [extracellular region] + GCGR [plasma membrane]
Outputs: GCGR:GCG(53-81) [plasma membrane]
Enzyme or catalyst: GCGR [plasma membrane], glucagon receptor activity
Where:
  GCGR:GCG(53-81) = complex of GCG(53-81), GCGR
PMID: 2826231, 11946536, 8144028, 15464082
Leads on, in another pathway, to: Liganded Gq-activating GPCRs bind inactive heterotrimeric Gq (in G alpha (q) signalling events)

Step 2: VIP receptors bind VIP
Inputs: VIPR1,VIPR2 [plasma membrane] + VIP(125-152) [extracellular region]
Outputs: VIPR1,VIPR2:VIP(125-152) [plasma membrane]
Where:
  VIPR1,VIPR2 = any of VIPR1, VIPR2
  VIPR1,VIPR2:VIP(125-152) = complex of VIPR1,VIPR2, VIP(125-152)
PMID: 3899557, 8390245, 7811244

Step 3: GHRH receptor binds GHRH
Inputs: GHRH [extracellular region] + GHRHR [plasma membrane]
Outputs: GHRH receptor:GHRH [plasma membrane]
Where:
  GHRH receptor:GHRH = complex of GHRH, GHRHR
PMID: 7680413, 6192430, 1333056

Step 4: The PACAP receptor binds PACAP
Inputs: ADCYAP1(82-129) [extracellular region] + ADCYAP1R1 [plasma membrane]
Outputs: ADCYAP1R1:ADCYAP1 peptides [plasma membrane]
Where:
  ADCYAP1R1:ADCYAP1 peptides = complex of ADCYAP1(82-129), ADCYAP1R1
PMID: 7902709, 1739432

Step 5: Glucagon-like receptor 2 binds GLP2
Inputs: GLP2R [plasma membrane] + GCG(146-178) [extracellular region]
Outputs: GLP2R:GCG(146-178) [plasma membrane]
Where:
  GLP2R:GCG(146-178) = complex of GLP2R, GCG(146-178)
PMID: 10322410, 9990065, 15471943

Step 6: GIP receptor binds gastric inhibitory peptide
Inputs: GIPR [plasma membrane] + GIP(52-93) [extracellular region]
Outputs: GIPR:GIP(52-93) [plasma membrane]
Where:
  GIPR:GIP(52-93) = complex of GIPR, GIP(52-93)
PMID: 10698200, 7589426, 6745415

Participating genes (12): ADCYAP1, ADCYAP1R1, GCG, GCGR, GHRH, GHRHR, GIP, GIPR, GLP2R, VIP, VIPR1, VIPR2